# Kalax.0009s0134 targets

Organism: Kalanchoe marnieriana
Source: PlantRegMap
Method: promoter scan with the factor's binding motif, no further support

Genes with the motif in their promoter (966):
Kalax.0355s0032, Kalax.0302s0007, Kalax.0127s0069, Kalax.0011s0138, Kalax.0006s0233, Kalax.0541s0009, Kalax.0881s0001, Kalax.0210s0014, Kalax.0352s0025, Kalax.0697s0008, Kalax.0376s0005, Kalax.0028s0096, Kalax.1188s0004, Kalax.0228s0025, Kalax.0224s0041, Kalax.0403s0011, Kalax.0443s0019, Kalax.0509s0018, Kalax.0236s0037, Kalax.0111s0020, Kalax.0566s0031, Kalax.0027s0009, Kalax.0014s0176, Kalax.0137s0080, Kalax.0997s0004,
Kalax.0006s0236, Kalax.0682s0009, Kalax.1365s0006, Kalax.1713s0001, Kalax.1335s0004, Kalax.0099s0072, Kalax.0596s0028, Kalax.0195s0048, Kalax.1124s0007, Kalax.0040s0115, Kalax.0248s0003, Kalax.0962s0006, Kalax.1109s0005, Kalax.0652s0008, Kalax.0499s0015, Kalax.0300s0001, Kalax.0112s0070, Kalax.0143s0036, Kalax.0048s0113, Kalax.0434s0006, Kalax.0146s0017, Kalax.0379s0016, Kalax.0018s0011, Kalax.0101s0053, Kalax.0101s0060,
Kalax.0786s0004, Kalax.1100s0005, Kalax.0598s0025, Kalax.0034s0082, Kalax.0950s0005, Kalax.0437s0004, Kalax.0004s0127, Kalax.0088s0074, Kalax.1051s0003, Kalax.0028s0168, Kalax.1751s0001, Kalax.0257s0031, Kalax.0108s0054, Kalax.0281s0028, Kalax.0018s0135, Kalax.0109s0022, Kalax.0429s0031, Kalax.1698s0002, Kalax.1867s0002, Kalax.0218s0049, Kalax.0636s0010, Kalax.0766s0011, Kalax.0507s0001, Kalax.0543s0011, Kalax.0048s0007,
Kalax.0153s0019, Kalax.0139s0059, Kalax.0440s0002, Kalax.0240s0036, Kalax.0009s0177, Kalax.0401s0005, Kalax.0064s0126, Kalax.0322s0044, Kalax.0084s0058, Kalax.0196s0032, Kalax.0050s0094, Kalax.1017s0009, Kalax.0238s0072, Kalax.0534s0002, Kalax.0496s0027, Kalax.0793s0017, Kalax.0203s0021, Kalax.0137s0027, Kalax.1066s0008, Kalax.0275s0003, Kalax.0073s0073, Kalax.0050s0107, Kalax.0133s0049, Kalax.0902s0004, Kalax.0885s0007,
Kalax.0274s0038, Kalax.0345s0057, Kalax.0042s0130, Kalax.0621s0010, Kalax.0279s0036, Kalax.0518s0003, Kalax.1271s0004, Kalax.0044s0153, Kalax.0055s0089, Kalax.0035s0070, Kalax.0420s0036, Kalax.0383s0012, Kalax.0724s0010, Kalax.0786s0005, Kalax.0317s0030, Kalax.0102s0023, Kalax.0396s0040, Kalax.1374s0002, Kalax.0233s0050, Kalax.0012s0010, Kalax.0645s0016, Kalax.0089s0100, Kalax.0042s0115, Kalax.0129s0046, Kalax.0053s0140,
Kalax.0141s0037, Kalax.0667s0014, Kalax.0182s0071, Kalax.0291s0037, Kalax.0178s0045, Kalax.0016s0167, Kalax.0031s0102, Kalax.0283s0029, Kalax.0262s0026, Kalax.0274s0002, Kalax.0169s0005, Kalax.0051s0001, Kalax.0018s0027, Kalax.0622s0005, Kalax.0016s0149, Kalax.0528s0007, Kalax.0711s0009, Kalax.0128s0063, Kalax.0229s0050, Kalax.0318s0014, Kalax.0374s0028, Kalax.0243s0003, Kalax.0238s0058, Kalax.0408s0012, Kalax.0402s0035,
Kalax.0297s0004, Kalax.1811s0002, Kalax.0218s0068, Kalax.0360s0046, Kalax.0619s0014, Kalax.0039s0087, Kalax.0241s0064, Kalax.0399s0034, Kalax.0226s0010, Kalax.0130s0081, Kalax.0437s0021, Kalax.0198s0015, Kalax.0542s0016, Kalax.0319s0013, Kalax.0651s0003, Kalax.0100s0096, Kalax.0031s0046, Kalax.1281s0002, Kalax.0042s0044, Kalax.0057s0081, Kalax.0100s0090, Kalax.0854s0014, Kalax.0134s0055, Kalax.1138s0002, Kalax.0310s0071,
Kalax.0072s0010, Kalax.0221s0009, Kalax.0613s0014, Kalax.0028s0074, Kalax.0586s0029, Kalax.0020s0172, Kalax.0247s0032, Kalax.0101s0027, Kalax.0789s0009, Kalax.0090s0077, Kalax.0442s0005, Kalax.0201s0019, Kalax.0803s0003, Kalax.0041s0026, Kalax.0012s0046, Kalax.0216s0050, Kalax.0717s0008, Kalax.0603s0005, Kalax.0290s0034, Kalax.0536s0015, Kalax.0617s0002, Kalax.0899s0008, Kalax.0061s0054, Kalax.0793s0006, Kalax.0005s0261,
Kalax.0131s0034, Kalax.0544s0022, Kalax.0077s0027, Kalax.0225s0022, Kalax.0001s0274, Kalax.0014s0073, Kalax.0424s0009, Kalax.1143s0007, Kalax.0005s0100, Kalax.0842s0005, Kalax.0248s0049, Kalax.0713s0011, Kalax.0218s0051, Kalax.0665s0016, Kalax.0137s0064, Kalax.0032s0049, Kalax.0104s0066, Kalax.0243s0016, Kalax.0854s0024, Kalax.0284s0031, Kalax.0130s0093, Kalax.0349s0040, Kalax.0182s0039, Kalax.0198s0042, Kalax.0028s0202,
Kalax.0016s0064, Kalax.0360s0008, Kalax.0115s0031, Kalax.0010s0029, Kalax.0111s0019, Kalax.0451s0008, Kalax.0319s0044, Kalax.0675s0024, Kalax.0026s0106, Kalax.0187s0013, Kalax.0117s0092, Kalax.0155s0024, Kalax.0017s0128, Kalax.0004s0050, Kalax.1322s0006, Kalax.0046s0009, Kalax.1134s0004, Kalax.1148s0003, Kalax.0196s0095, Kalax.0074s0059, Kalax.0127s0067, Kalax.0380s0008, Kalax.0196s0065, Kalax.0686s0008, Kalax.0229s0045,
Kalax.0278s0036, Kalax.0230s0048, Kalax.0517s0009, Kalax.0061s0037, Kalax.0033s0016, Kalax.0037s0087, Kalax.0287s0041, Kalax.0120s0063, Kalax.0693s0005, Kalax.0178s0009, Kalax.0245s0045, Kalax.0349s0031, Kalax.0362s0020, Kalax.0095s0009, Kalax.0059s0039, Kalax.0150s0044, Kalax.0145s0025, Kalax.0844s0007, Kalax.0402s0036, Kalax.0434s0011, Kalax.0687s0011, Kalax.0354s0023, Kalax.0465s0005, Kalax.0552s0019, Kalax.0473s0022,
Kalax.1394s0005, Kalax.0167s0041, Kalax.0171s0036, Kalax.0843s0007, Kalax.0003s0204, Kalax.0130s0029, Kalax.0104s0081, Kalax.0023s0009, Kalax.0042s0007, Kalax.0492s0002, Kalax.0008s0011, Kalax.0458s0022, Kalax.0011s0074, Kalax.0049s0018, Kalax.0084s0053, Kalax.0206s0073, Kalax.0206s0001, Kalax.0427s0023, Kalax.0128s0061, Kalax.0019s0100, Kalax.0566s0030, Kalax.0261s0029, Kalax.0243s0030, Kalax.0066s0043, Kalax.0260s0031,
Kalax.0752s0012, Kalax.0209s0040, Kalax.0285s0009, Kalax.0026s0071, Kalax.1059s0003, Kalax.1383s0007, Kalax.0041s0094, Kalax.0905s0003, Kalax.0682s0005, Kalax.0002s0184, Kalax.0100s0094, Kalax.0095s0048, Kalax.0413s0031, Kalax.0007s0225, Kalax.0489s0011, Kalax.0352s0053, Kalax.0737s0002, Kalax.0586s0001, Kalax.0062s0008, Kalax.0926s0009, Kalax.0267s0045, Kalax.0327s0028, Kalax.0116s0044, Kalax.0411s0024, Kalax.0096s0007,
Kalax.0026s0100, Kalax.0153s0029, Kalax.0906s0011, Kalax.0061s0137, Kalax.0362s0012, Kalax.0576s0006, Kalax.0145s0029, Kalax.0042s0100, Kalax.0164s0093, Kalax.0337s0014, Kalax.0667s0018, Kalax.1176s0004, Kalax.0735s0002, Kalax.0233s0023, Kalax.0509s0028, Kalax.0087s0030, Kalax.0013s0063, Kalax.0079s0002, Kalax.0145s0039, Kalax.0861s0006, Kalax.0680s0017, Kalax.0172s0033, Kalax.0288s0025, Kalax.0041s0022, Kalax.0012s0038,
Kalax.0083s0018, Kalax.0029s0052, Kalax.0423s0011, Kalax.0088s0062, Kalax.0166s0074, Kalax.0527s0021, Kalax.0347s0020, Kalax.0161s0055, Kalax.0890s0011, Kalax.0266s0032, Kalax.0004s0048, Kalax.0926s0010, Kalax.0918s0007, Kalax.0284s0009, Kalax.0646s0025, Kalax.0169s0015, Kalax.0064s0070, Kalax.0473s0004, Kalax.0336s0047, Kalax.0974s0003, Kalax.0230s0047, Kalax.0231s0043, Kalax.0134s0017, Kalax.0086s0056, Kalax.0018s0115,
Kalax.0448s0010, Kalax.0251s0005, Kalax.0284s0044, Kalax.0422s0020, Kalax.0182s0047, Kalax.0424s0022, Kalax.0011s0112, Kalax.0245s0004, Kalax.0088s0064, Kalax.0048s0114, Kalax.0078s0013, Kalax.0080s0050, Kalax.0356s0007, Kalax.0621s0009, Kalax.0417s0039, Kalax.0174s0041, Kalax.0561s0008, Kalax.0450s0009, Kalax.0283s0025, Kalax.0408s0019, Kalax.0770s0008, Kalax.0009s0054, Kalax.0803s0006, Kalax.0081s0035, Kalax.1156s0007,
Kalax.0184s0022, Kalax.0068s0053, Kalax.0002s0334, Kalax.1321s0007, Kalax.0577s0010, Kalax.0347s0007, Kalax.0007s0222, Kalax.0076s0027, Kalax.0015s0191, Kalax.0011s0009, Kalax.0579s0001, Kalax.0570s0012, Kalax.0012s0042, Kalax.0334s0044, Kalax.0104s0098, Kalax.0456s0001, Kalax.0448s0020, Kalax.0054s0076, Kalax.0262s0025, Kalax.0617s0010, Kalax.0649s0019, Kalax.0293s0040, Kalax.1214s0003, Kalax.0403s0030, Kalax.0058s0059,
Kalax.0747s0013, Kalax.0350s0016, Kalax.0016s0196, Kalax.0157s0029, Kalax.1034s0008, Kalax.0506s0006, Kalax.1215s0005, Kalax.0029s0095, Kalax.0091s0113, Kalax.0020s0175, Kalax.0211s0038, Kalax.0781s0007, Kalax.0036s0152, Kalax.0026s0101, Kalax.0030s0031, Kalax.0648s0009, Kalax.0147s0028, Kalax.0074s0032, Kalax.0385s0037, Kalax.0003s0182, Kalax.0579s0002, Kalax.0780s0002, Kalax.0024s0057, Kalax.1392s0002, Kalax.0706s0015,
Kalax.0383s0009, Kalax.0406s0012, Kalax.0026s0092, Kalax.0923s0002, Kalax.0008s0168, Kalax.0210s0024, Kalax.0022s0182, Kalax.0390s0001, Kalax.0297s0023, Kalax.0056s0038, Kalax.0244s0040, Kalax.1176s0003, Kalax.0078s0048, Kalax.0379s0005, Kalax.0040s0039, Kalax.0010s0276, Kalax.0465s0010, Kalax.0004s0185, Kalax.0729s0015, Kalax.0052s0014, Kalax.0128s0048, Kalax.0108s0019, Kalax.0091s0023, Kalax.0138s0002, Kalax.1256s0002,
Kalax.0755s0003, Kalax.1008s0006, Kalax.0360s0003, Kalax.0856s0012, Kalax.1639s0001, Kalax.0182s0079, Kalax.0426s0039, Kalax.0017s0160, Kalax.0441s0012, Kalax.0111s0074, Kalax.0048s0015, Kalax.0194s0016, Kalax.1329s0006, Kalax.0828s0007, Kalax.0008s0131, Kalax.0623s0010, Kalax.0111s0075, Kalax.1487s0003, Kalax.0652s0010, Kalax.0202s0048, Kalax.2030s0001, Kalax.0649s0018, Kalax.0093s0033, Kalax.0755s0013, Kalax.0952s0012,
Kalax.0002s0069, Kalax.0424s0014, Kalax.0022s0176, Kalax.0005s0121, Kalax.0026s0109, Kalax.0004s0212, Kalax.0548s0002, Kalax.1042s0003, Kalax.0303s0042, Kalax.0164s0001, Kalax.0034s0132, Kalax.0156s0006, Kalax.0030s0063, Kalax.0154s0030, Kalax.0399s0029, Kalax.0547s0012, Kalax.0004s0058, Kalax.0847s0004, Kalax.0461s0030, Kalax.0020s0067, Kalax.0278s0025, Kalax.1507s0005, Kalax.1042s0009, Kalax.0078s0069, Kalax.0209s0016,
Kalax.0683s0001, Kalax.0133s0002, Kalax.0236s0040, Kalax.0537s0018, Kalax.1033s0007, Kalax.1325s0009, Kalax.0457s0013, Kalax.0952s0004, Kalax.0218s0011, Kalax.0229s0019, Kalax.0973s0004, Kalax.0557s0015, Kalax.0469s0027, Kalax.0017s0093, Kalax.0520s0022, Kalax.0008s0215, Kalax.0055s0087, Kalax.0068s0018, Kalax.0892s0006, Kalax.0060s0087, Kalax.0012s0154, Kalax.1462s0001, Kalax.0006s0033, Kalax.0953s0007, Kalax.0042s0024,
Kalax.0542s0009, Kalax.0606s0019, Kalax.0660s0023, Kalax.0010s0019, Kalax.0186s0038, Kalax.0073s0078, Kalax.0809s0005, Kalax.0032s0100, Kalax.0264s0015, Kalax.0074s0044, Kalax.0225s0059, Kalax.0473s0012, Kalax.0005s0149, Kalax.0269s0033, Kalax.0397s0025, Kalax.0623s0005, Kalax.0952s0010, Kalax.0824s0009, Kalax.0095s0091, Kalax.0103s0024, Kalax.0213s0016, Kalax.0579s0023, Kalax.0803s0019, Kalax.0024s0007, Kalax.0216s0046,
Kalax.0104s0055, Kalax.0210s0065, Kalax.1003s0004, Kalax.1080s0001, Kalax.0061s0138, Kalax.0046s0011, Kalax.0654s0017, Kalax.1255s0001, Kalax.0466s0002, Kalax.0232s0013, Kalax.0473s0026, Kalax.0026s0059, Kalax.1352s0005, Kalax.0669s0012, Kalax.0353s0008, Kalax.0879s0008, Kalax.0064s0044, Kalax.0016s0087, Kalax.0064s0113, Kalax.0115s0028, Kalax.0098s0062, Kalax.0269s0031, Kalax.0945s0015, Kalax.0410s0034, Kalax.0605s0021,
Kalax.0012s0011, Kalax.0828s0016, Kalax.0566s0011, Kalax.0421s0016, Kalax.0218s0065, Kalax.0037s0050, Kalax.0046s0007, Kalax.0218s0033, Kalax.0190s0033, Kalax.0554s0024, Kalax.1660s0003, Kalax.0001s0273, Kalax.0434s0038, Kalax.0627s0006, Kalax.0957s0008, Kalax.0210s0023, Kalax.0211s0020, Kalax.0012s0018, Kalax.0467s0013, Kalax.0212s0016, Kalax.0290s0035, Kalax.0413s0036, Kalax.0492s0007, Kalax.0788s0001, Kalax.0493s0053,
Kalax.0014s0059, Kalax.0911s0013, Kalax.0427s0025, Kalax.0345s0038, Kalax.0175s0042, Kalax.0166s0075, Kalax.0332s0017, Kalax.0015s0067, Kalax.0465s0027, Kalax.0106s0031, Kalax.1096s0002, Kalax.0042s0160, Kalax.0278s0052, Kalax.0487s0015, Kalax.0823s0012, Kalax.0462s0040, Kalax.0226s0029, Kalax.0236s0003, Kalax.0016s0210, Kalax.0522s0015, Kalax.0918s0003, Kalax.0063s0025, Kalax.0022s0136, Kalax.1495s0007, Kalax.0032s0006,
Kalax.0868s0017, Kalax.1224s0004, Kalax.0069s0074, Kalax.0635s0004, Kalax.0156s0042, Kalax.0023s0145, Kalax.0120s0027, Kalax.0022s0012, Kalax.0971s0005, Kalax.1148s0004, Kalax.0004s0155, Kalax.0284s0018, Kalax.0531s0022, Kalax.0050s0066, Kalax.0062s0058, Kalax.0452s0018, Kalax.0256s0010, Kalax.0031s0007, Kalax.0308s0009, Kalax.0011s0178, Kalax.0036s0107, Kalax.0010s0112, Kalax.0433s0026, Kalax.0042s0059, Kalax.0761s0016,
Kalax.1524s0003, Kalax.0030s0131, Kalax.0264s0028, Kalax.0045s0100, Kalax.0152s0053, Kalax.0550s0021, Kalax.1306s0006, Kalax.0865s0003, Kalax.0037s0136, Kalax.0532s0025, Kalax.1040s0002, Kalax.0280s0037, Kalax.0017s0149, Kalax.0588s0019, Kalax.0259s0017, Kalax.0726s0015, Kalax.1008s0005, Kalax.1466s0003, Kalax.1291s0003, Kalax.1448s0001, Kalax.0028s0054, Kalax.0023s0169, Kalax.1361s0002, Kalax.0146s0071, Kalax.0726s0003,
Kalax.0193s0064, Kalax.0428s0008, Kalax.0112s0082, Kalax.0544s0044, Kalax.0566s0034, Kalax.0392s0010, Kalax.0013s0039, Kalax.0371s0004, Kalax.0099s0024, Kalax.0005s0099, Kalax.0109s0027, Kalax.0910s0006, Kalax.0019s0008, Kalax.0113s0032, Kalax.0401s0006, Kalax.1207s0010, Kalax.0375s0027, Kalax.0388s0009, Kalax.0310s0072, Kalax.1063s0009, Kalax.1465s0001, Kalax.0165s0028, Kalax.0046s0111, Kalax.0349s0028, Kalax.1404s0004,
Kalax.0046s0020, Kalax.0229s0051, Kalax.0037s0109, Kalax.1080s0007, Kalax.0009s0248, Kalax.0294s0032, Kalax.0309s0039, Kalax.0078s0091, Kalax.0283s0056, Kalax.0071s0004, Kalax.0037s0017, Kalax.0690s0009, Kalax.0457s0034, Kalax.0939s0009, Kalax.0403s0040, Kalax.0028s0132, Kalax.1442s0002, Kalax.0609s0009, Kalax.0499s0020, Kalax.0298s0065, Kalax.0004s0160, Kalax.0667s0003, Kalax.0307s0029, Kalax.1028s0007, Kalax.0037s0079,
Kalax.0311s0004, Kalax.0002s0157, Kalax.0026s0052, Kalax.0002s0189, Kalax.0247s0042, Kalax.0324s0032, Kalax.0886s0007, Kalax.0930s0001, Kalax.0666s0011, Kalax.0002s0129, Kalax.0049s0141, Kalax.0224s0024, Kalax.0083s0036, Kalax.0026s0148, Kalax.0002s0186, Kalax.0197s0029, Kalax.0044s0046, Kalax.1796s0001, Kalax.0068s0045, Kalax.0088s0027, Kalax.0238s0001, Kalax.0580s0023, Kalax.0085s0002, Kalax.0076s0032, Kalax.0001s0074,
Kalax.0083s0044, Kalax.0060s0097, Kalax.0111s0002, Kalax.0137s0075, Kalax.0041s0054, Kalax.0196s0066, Kalax.0130s0084, Kalax.0173s0054, Kalax.0002s0097, Kalax.0009s0109, Kalax.0024s0061, Kalax.0113s0010, Kalax.0674s0025, Kalax.0034s0045, Kalax.0020s0109, Kalax.0900s0005, Kalax.0336s0034, Kalax.0409s0022, Kalax.0108s0043, Kalax.0152s0062, Kalax.0856s0008, Kalax.0229s0046, Kalax.0548s0013, Kalax.0465s0026, Kalax.0288s0031,
Kalax.0065s0004, Kalax.0320s0047, Kalax.0049s0114, Kalax.0100s0106, Kalax.0457s0021, Kalax.0586s0028, Kalax.0183s0023, Kalax.0497s0023, Kalax.0098s0051, Kalax.0685s0008, Kalax.0058s0056, Kalax.0793s0007, Kalax.0002s0056, Kalax.1250s0002, Kalax.0035s0002, Kalax.0223s0009, Kalax.0002s0216, Kalax.0329s0043, Kalax.0845s0004, Kalax.0157s0005, Kalax.0041s0060, Kalax.0278s0053, Kalax.0571s0008, Kalax.1178s0002, Kalax.0055s0023,
Kalax.0331s0005, Kalax.0153s0011, Kalax.0088s0061, Kalax.0104s0044, Kalax.0955s0005, Kalax.0460s0028, Kalax.0565s0012, Kalax.0031s0129, Kalax.0833s0019, Kalax.0622s0004, Kalax.0237s0035, Kalax.1685s0002, Kalax.0011s0103, Kalax.0072s0037, Kalax.0249s0026, Kalax.0105s0068, Kalax.0963s0014, Kalax.0477s0008, Kalax.0179s0022, Kalax.0141s0044, Kalax.0133s0025, Kalax.0081s0013, Kalax.0793s0018, Kalax.0337s0016, Kalax.0026s0067,
Kalax.0552s0014, Kalax.0338s0003, Kalax.0613s0021, Kalax.0069s0005, Kalax.0153s0008, Kalax.0213s0028, Kalax.0865s0005, Kalax.0167s0033, Kalax.0121s0018, Kalax.0347s0041, Kalax.0002s0277, Kalax.0182s0087, Kalax.0467s0021, Kalax.0868s0001, Kalax.0004s0158, Kalax.0490s0034, Kalax.1004s0001, Kalax.0062s0045, Kalax.0833s0005, Kalax.1404s0002, Kalax.0137s0024, Kalax.0164s0023, Kalax.0034s0177, Kalax.0005s0090, Kalax.0042s0123,
Kalax.0015s0177, Kalax.0262s0011, Kalax.0004s0157, Kalax.0028s0080, Kalax.0012s0056, Kalax.0183s0001, Kalax.0022s0049, Kalax.0063s0116, Kalax.0543s0039, Kalax.0009s0293, Kalax.0280s0034, Kalax.0689s0011, Kalax.0486s0007, Kalax.1000s0003, Kalax.0457s0046, Kalax.0339s0025, Kalax.0023s0087, Kalax.0545s0022, Kalax.0132s0078, Kalax.0004s0019, Kalax.0806s0003, Kalax.0114s0067, Kalax.0019s0012, Kalax.0279s0054, Kalax.0327s0013,
Kalax.0738s0009, Kalax.0531s0024, Kalax.1207s0004, Kalax.0023s0010, Kalax.0171s0018, Kalax.1342s0001, Kalax.0218s0032, Kalax.1325s0010, Kalax.0326s0026, Kalax.0218s0012, Kalax.0719s0014, Kalax.0526s0013, Kalax.0051s0048, Kalax.0069s0015, Kalax.0008s0175, Kalax.1352s0004, Kalax.0169s0028, Kalax.0051s0086, Kalax.0095s0026, Kalax.0248s0053, Kalax.1532s0001, Kalax.0110s0070, Kalax.0805s0017, Kalax.0002s0281, Kalax.0206s0005,
Kalax.0186s0012, Kalax.0442s0011, Kalax.0009s0157, Kalax.0398s0026, Kalax.0138s0060, Kalax.1269s0002, Kalax.0167s0004, Kalax.0019s0011, Kalax.0713s0012, Kalax.0003s0087, Kalax.0277s0045, Kalax.0125s0014, Kalax.0267s0046, Kalax.1090s0009, Kalax.0029s0006, Kalax.0146s0037, Kalax.0034s0064, Kalax.0213s0046, Kalax.0087s0041, Kalax.0032s0026, Kalax.0552s0020, Kalax.0541s0040, Kalax.0096s0031, Kalax.0120s0037, Kalax.0297s0001,
Kalax.1085s0006, Kalax.0422s0028, Kalax.0411s0007, Kalax.0284s0015, Kalax.1249s0004, Kalax.0729s0002, Kalax.0280s0036, Kalax.0061s0133, Kalax.0043s0072, Kalax.0496s0026, Kalax.0449s0019, Kalax.0444s0016, Kalax.0069s0102, Kalax.0742s0010, Kalax.0300s0034, Kalax.0807s0011
